Organism: Trichophyton rubrum CBS 118892. Proteins placed by automatic annotation (unreviewed entries).

Sub-pathway: AMP from adenine
Step 1 of 1: adenine phosphoribosyltransferase (EC 2.4.2.7). Genes: TERG_08887 (F2SU94)
  AMP + diphosphate = 5-phospho-alpha-D-ribose 1-diphosphate + adenine [RHEA:16609]

Sub-pathway: AMP from adenosine
Step 1 of 1: adenosine kinase (EC 2.7.1.20). Genes: TERG_04036 (F2SPN8)
  adenosine + ATP = AMP + ADP + H(+) [RHEA:20824]

Pathway: AMP biosynthesis via salvage pathway (purine metabolism) in Trichophyton rubrum CBS 118892.
